A KEGG organism pathway
Organism: Nostocales cyanobacterium HT-58-2 (Prokaryotes > Bacteria > Cyanobacteriota > unclassified Nostocales)
Genes are placed on KEGG's reference pathway by orthology. The organism may not use every step.

Reaction sequence 1
1. CO2 + D-Ribulose 1,5-bisphosphate => 3-Phospho-D-glycerate. D-Ribulose 1,5-bisphosphate + CO2 + H2O <=> 2 3-Phospho-D-glycerate (R00024, EC 4.1.1.39). Catalysed by ribulose-bisphosphate carboxylase large chain: rbcL (BZZ01_13195); ribulose-bisphosphate carboxylase small chain: BZZ01_13185.
2. 3-Phospho-D-glycerate => 3-Phospho-D-glyceroyl phosphate. ATP + 3-Phospho-D-glycerate <=> ADP + 3-Phospho-D-glyceroyl phosphate (R01512, EC 2.7.2.3). Catalysed by phosphoglycerate kinase: BZZ01_07820.
3. 3-Phospho-D-glyceroyl phosphate => D-Glyceraldehyde 3-phosphate. D-Glyceraldehyde 3-phosphate + Orthophosphate + NAD+ <=> 3-Phospho-D-glyceroyl phosphate + NADH + H+ (R01061, EC 1.2.1.12, 1.2.1.59). Catalysed by glyceraldehyde 3-phosphate dehydrogenase (phosphorylating): BZZ01_01540; glyceraldehyde-3-phosphate dehydrogenase (NAD(P)+) (phosphorylating): BZZ01_26190. Alternatively: D-Glyceraldehyde 3-phosphate + Orthophosphate + NADP+ <=> 3-Phospho-D-glyceroyl phosphate + NADPH + H+ (R01063, EC 1.2.1.59). Catalysed by glyceraldehyde-3-phosphate dehydrogenase (NAD(P)+) (phosphorylating): BZZ01_26190.
4. D-Glyceraldehyde 3-phosphate <=> Glycerone phosphate (R01015, EC 5.3.1.1). Catalysed by triosephosphate isomerase (TIM): BZZ01_06480.
5. D-Glyceraldehyde 3-phosphate + Glycerone phosphate => D-Fructose 1,6-bisphosphate. D-Fructose 1,6-bisphosphate <=> Glycerone phosphate + D-Glyceraldehyde 3-phosphate (R01068, EC 4.1.2.13). Catalysed by fructose-bisphosphate aldolase, class II: BZZ01_18465; fructose-bisphosphate aldolase, class I: BZZ01_00545, BZZ01_11915.
6. D-Fructose 1,6-bisphosphate => D-Fructose 6-phosphate. D-Fructose 1,6-bisphosphate + H2O <=> D-Fructose 6-phosphate + Orthophosphate (R00762, EC 3.1.3.11). Catalysed by fructose-1,6-bisphosphatase I: BZZ01_29190; fructose-1,6-bisphosphatase II / sedoheptulose-1,7-bisphosphatase: BZZ01_20790.
7. D-Fructose 6-phosphate + D-Glyceraldehyde 3-phosphate <=> D-Erythrose 4-phosphate + D-Xylulose 5-phosphate (R01067, EC 2.2.1.1). Catalysed by transketolase: BZZ01_00250, BZZ01_13250, BZZ01_19435.
8. D-Erythrose 4-phosphate + Glycerone phosphate => Sedoheptulose 1,7-bisphosphate. Sedoheptulose 1,7-bisphosphate <=> Glycerone phosphate + D-Erythrose 4-phosphate (R01829, EC 4.1.2.13). Catalysed by fructose-bisphosphate aldolase, class II: BZZ01_18465; fructose-bisphosphate aldolase, class I: BZZ01_00545, BZZ01_11915.
9. From the product of step 7: D-Erythrose 4-phosphate + D-Fructose 6-phosphate => Sedoheptulose 7-phosphate + D-Glyceraldehyde 3-phosphate. Sedoheptulose 7-phosphate + D-Glyceraldehyde 3-phosphate <=> D-Erythrose 4-phosphate + D-Fructose 6-phosphate (R08575, EC 2.2.1.2). Catalysed by transaldolase: BZZ01_05680, BZZ01_14825, BZZ01_29185.
10. From the product of step 8: Sedoheptulose 1,7-bisphosphate => Sedoheptulose 7-phosphate. Sedoheptulose 1,7-bisphosphate + H2O <=> Sedoheptulose 7-phosphate + Orthophosphate (R01845, EC 3.1.3.11, 3.1.3.37). Catalysed by fructose-1,6-bisphosphatase II / sedoheptulose-1,7-bisphosphatase: BZZ01_20790.
11. Sedoheptulose 7-phosphate + D-Glyceraldehyde 3-phosphate <=> D-Ribose 5-phosphate + D-Xylulose 5-phosphate (R01641, EC 2.2.1.1). Catalysed by transketolase: BZZ01_00250, BZZ01_13250, BZZ01_19435.
12. D-Ribose 5-phosphate <=> D-Ribulose 5-phosphate (R01056, EC 5.3.1.6). Catalysed by ribose 5-phosphate isomerase A: BZZ01_23145; ribose 5-phosphate isomerase B: BZZ01_24520.
13. From the product of step 11: D-Xylulose 5-phosphate => D-Ribulose 5-phosphate. D-Ribulose 5-phosphate <=> D-Xylulose 5-phosphate (R01529, EC 5.1.3.1). Catalysed by ribulose-phosphate 3-epimerase: BZZ01_00550, BZZ01_27505.
14. D-Ribulose 5-phosphate => D-Ribulose 1,5-bisphosphate. ATP + D-Ribulose 5-phosphate <=> ADP + D-Ribulose 1,5-bisphosphate (R01523, EC 2.7.1.19). Catalysed by phosphoribulokinase: BZZ01_01815, BZZ01_17625.

Reaction sequence 2
1. Phosphoenolpyruvate + CO2 => Oxaloacetate. Orthophosphate + Oxaloacetate <=> H2O + Phosphoenolpyruvate + CO2 (R00345, EC 4.1.1.31). Catalysed by phosphoenolpyruvate carboxylase: BZZ01_24310.
2. Oxaloacetate => (S)-Malate. (S)-Malate + NAD+ <=> Oxaloacetate + NADH + H+ (R00342, EC 1.1.1.37). Catalysed by malate dehydrogenase: BZZ01_32565.

Further reactions
- Oxaloacetate => Phosphoenolpyruvate. ATP + Oxaloacetate <=> ADP + Phosphoenolpyruvate + CO2 (R00341, EC 4.1.1.49). Catalysed by phosphoenolpyruvate carboxykinase (ATP): BZZ01_32520.

Compounds on the reference map, across all species
H2O; CO2; Pyruvate; Oxaloacetate; L-Alanine; L-Aspartate; Phosphoenolpyruvate; D-Fructose 6-phosphate; Glycerone phosphate; D-Ribose 5-phosphate; D-Glyceraldehyde 3-phosphate; (S)-Malate; 3-Phospho-D-glycerate; D-Ribulose 5-phosphate; D-Xylulose 5-phosphate; 3-Phospho-D-glyceroyl phosphate; D-Erythrose 4-phosphate; D-Fructose 1,6-bisphosphate; Sedoheptulose 1,7-bisphosphate; D-Ribulose 1,5-bisphosphate; Sedoheptulose 7-phosphate

Name of this pathway: Carbon fixation in photosynthetic organisms - Nostocales cyanobacterium HT-58-2
KEGG pathway ncn00710
Class: Metabolism > Energy metabolism

Modules complete in this genome
- CAM (Crassulacean acid metabolism), dark (M00168)
- Reductive pentose phosphate cycle (Calvin cycle) (M00165)

Related pathways
- Glycolysis / Gluconeogenesis; Phenylalanine, tyrosine and tryptophan biosynthesis; Glyoxylate and dicarboxylate metabolism; Other carbon fixation pathways
